Tryptophan metabolism in unclassified Alistipes (metagenomic species pangenome msp_0523)
Subsystem of Gut microbiome atlas model msp_0523, a genome-scale metabolic model of unclassified Alistipes (metagenomic species pangenome msp_0523). It holds 7 reactions.
The model file names no subsystems; reactions are grouped by the subsystem or pathway that their identifiers have in BiGG, VMH, KEGG or MetaCyc, so a group may be only a fragment of its pathway.

1. L-Tryotophan indole-lyase (deaminating) (rxn00473), EC 4.1.99.1
   H2O + L-Tryptophan => NH3 + Pyruvate + indol  (cytosol)

2. L-Tryptophan:oxygen 2-oxidoreductase(decarboxylating) (rxn00479), EC 1.13.12.3
   O2 + L-Tryptophan => H2O + CO2 + Indole-3-acetamide  (cytosol)

3. L-Kynurenine:2-oxoglutarate aminotransferase (rxn01435), EC 2.6.1.7
   2-Oxoglutarate + L-Kynurenine <=> L-Glutamate + 4-(2-Aminophenyl)-2,4-dioxobutanoate  (cytosol)

4. 3-Hydroxy-L-kynurenine:2-oxoglutarate aminotransferase (rxn02912), EC 2.6.1.7
   2-Oxoglutarate + 3-Hydroxy-L-kynurenine <=> L-Glutamate + 4-(2-Amino-3-hydroxyphenyl)-2,4-dioxobutanoate  (cytosol)

5. Indole-3-acetaldehyde:NAD+ oxidoreductase (rxn01937), EC 1.2.1.3
   H2O + NAD + Indoleacetaldehyde => NADH + 2 H+ + Indoleacetate  (cytosol)

6. 3-Indoleacetonitrile aminohydrolase (rxn02219), EC 3.5.5.1
   2 H2O + 3-Indoleacetonitrile <=> NH3 + Indoleacetate  (cytosol)

7. 5-Hydroxyindoleacetaldehyde:NAD+ oxidoreductase (rxn03354), EC 1.2.1.3
   H2O + NAD + 5-Hydroxyindoleacetaldehyde => NADH + 2 H+ + 5-Hydroxyindoleacetate  (cytosol)